Galanin receptor pathway
Organism: Rattus norvegicus. WikiPathways WP4970.
This pathway was inferred from Homo sapiens pathway WP4970.gpml (WP4970_r137797) with a 96.0% conversion rate.
Classified as: nervous system disease; signaling pathway

Galanin, a 29-30 amino acid neuropeptide named to be so, as a glycine residue occupies the position at N-terminal and an alanine residue at C-terminal. Galanin is expressed in the central and peripheral nervous systems in mammals. The galanin family of peptides includes GMAP (galanin message associated peptide), GALP (galanin-like peptide), and its splice variant alarin along with galanin. There are three known G-protein coupled receptor subtypes of galanin: GALR1, GALR2, and GALR3. Galaninergic signaling is predominantly inhibitory which mainly involves MAPK, AKT, and AC pathways. Galanin peptides have a wide range of non-neuronal functions as well as classic neuromodulatory roles, so they are often considered regulatory peptides. Galanin in general is associated with several biological functions such as arousal and sleep regulation, nociception, learning, inflammation, feeding, and neuroendocrine regulation. It is also implicated in diseases like Alzheimer's, depression, epilepsy, mood disorders, stress, anxiety, diabetes mellitus, and chronic pain.

The creation of this pathway is described in Gopalakrishnan et al..

Steps of the pathway:
- GALR2 => GNAQ
- GALR2 binds TERF2IP (dashed line)
- GALR2 => GNA12
- GALR2 -> AKT1 (dashed line)
- GALR2 -> MAPK14 (dashed line)
- GALR2 -| PI3K/AKT pathway (dashed line)
- GALR2 -> MAPK3 (dashed line)
- GNAQ -> PKCdependent (dashed line)
- GNAQ -> PLC (dashed line)
- PLC -> PI3Kmediated (dashed line)
- PLC -> IP accumulation (dashed line)
- PI3Kmediated drives transcription or translation of Prkcd RNA (dashed line)
- Pparg RNA [nucleus] -> Induces adipogenesis (dashed line)
- IP accumulation -> Ca2+ efflux (dashed line)
- IP accumulation -> KCNMA1 (dashed line)
- KCNMA1 -> Role in neuro- transmitter release and cellular excitability (dashed line)
- TERF2IP => AKT1 (dashed line)
- AKT1 -> Induces cell survival (dashed line)
- GNA12 stimulates RHOA (dashed line)
- AKT1 -> TBC1D4 (dashed line)
- MAPK14 drives transcription or translation of Pparg RNA (dashed line)
- Pparg RNA drives transcription or translation of Slc2a4 (dashed line)
- PI3K/AKT pathway -> CASP3 (dashed line)
- PI3K/AKT pathway -> Cdkn1a (dashed line)
- CASP3 -> Induces apoptosis (dashed line)
- Cdkn1a -> Induces apoptosis (dashed line)
- AKT1 => Role in nociceptionand neurondevelopment (dashed line)
- MAPK3 => Role in nociceptionand neurondevelopment (dashed line)
- GALR1 -> PRKCGmediated (dashed line)
- GALR1 -> AKT1 (dashed line)
- GALR1 -> Adenylyl cyclasemediated (dashed line)
- GALR1 modifies Secretion of chlorine (dashed line)
- GALR1 -> Fos (dashed line)
- GALR1 -> GALR1 (dashed line)
- PRKCGmediated -| CASP12 (dashed line)
- PRKCGmediated -> Adipoq (dashed line)
- PRKCGmediated -| CASP8 (dashed line)
- CASP12 -> Induces apoptosis, Inbihits cell growth (dashed line)
- Adipoq -> Ameliorate insulin resistance (dashed line)
- CASP8 -> Induces apoptosis, Inbihits cell growth (dashed line)
- TBC1D4 drives transcription or translation of Slc2a4 (dashed line)
- Slc2a4 -> Slc2a4
- Adenylyl cyclasemediated -> PKA dependent (dashed line)
- PKA dependent -> Increase in plasmacorticosteronelevels (dashed line)
- Increase in plasmacorticosteronelevels -> Stress and pain modulation (dashed line)
- AKT1 -> Vamp2 (dashed line)
- Vamp2 drives transcription or translation of Slc2a4 (dashed line)
- GALR3 -> GNAI1 (dashed line)
- GALR3 is required for Ppargc1a RNA [nucleus] (dashed line)
- GALR3 is required for Ucp1 RNA [nucleus] (dashed line)
- GNAI1 -| Adenylyl cyclase (dashed line)
- Adenylyl cyclase -> CREB1 (dashed line)
- CREB1 -> CREB1 (dashed line)
- GNAI1 -> Adenylyl cyclasemediated (dashed line)
- GNAI1 drives transcription or translation of NRAS (dashed line)
- GNAI1 drives transcription or translation of Tfap2a RNA [nucleus] (dashed line)
- PKA dependent -> Increase in cAMP production (dashed line)
- Increase in plasmacorticosteronelevels -> Paracrine regulation of glucocorticoiudsecretagogue (dashed line)
- Increase in cAMP production -> Paracrine regulation of glucocorticoiudsecretagogue (dashed line)
- NRAS => RAF1 (dashed line)
- RPS6KA1 -> CREB1 (dashed line)
- CREB1 -> Yap1 (dashed line)
- Yap1 -> Proliferation of cholangiocytes (dashed line)
- CCND1 -> Inhibits proliferation (dashed line)
- Cdkn1b -> Inhibits proliferation (dashed line)
- KRT19 RNA -> Proliferation of cholangiocytes (dashed line)
- Cdkn1c -> Inhibits proliferation (dashed line)
- Tfap2a RNA [nucleus] -> Induces adipogenesis (dashed line)
- RAP1Bmediated -> MAPK14 (dashed line)
- MAPK14 -> Vegfa (dashed line)
- MAPK14 -> Il6 (dashed line)
- MAPK14 -> ZFP36 (dashed line)
- Vegfa -> Induces angiogenesis (dashed line)
- Il6 -> Induces angiogenesis (dashed line)
- ZFP36 -> Induces angiogenesis (dashed line)
- Fos -> Stress and pain modulation (dashed line)
- GALR2 => GALR2
- Creb1 -> Anti-depressive activity (dashed line)
- GALR2 => GNAI1; MAPK1; MAPK3; CCND1; Inhibits cell proliferation; Y204; Y187; T202; T185 (Cdkn1b, Cdkn1c)
- GALR1 -> Go alpha 2 (dashed line)
- GALR1 -> Pomc (dashed line)
- GALR1 -> Pparg (dashed line)
- GALR1 is required for Mptx1 (dashed line)
- Go alpha 2 => Ins2 (dashed line)
- Go alpha 2 binds Increase in bloodglucose level (dashed line)
- Ins2 -> Regulates glucosehomeostasis (dashed line)
- Increase in bloodglucose level -> Regulates glucosehomeostasis (dashed line)
- Pomc -> Stress and pain modulation (dashed line)
- Mptx1 -> Ameliorate insulin resistance (dashed line)
- CCND1 -> Inhibits cell proliferation (dashed line)
- Cdkn1c -> Inhibits cell proliferation (dashed line)
- Cdkn1b -> Inhibits cell proliferation (dashed line)
- MAPK3 drives transcription or translation of Bcl2l11 (dashed line)
- Bcl2l11 -> Induces apoptosis, Inbihits cell growth (dashed line)
- Nucleus -> Induces adipogenesis and adipocyte differentiation (dashed line)
- Pparg -> Ameliorate insulin resistance (dashed line)
- extracellular region -> Ameliorate insulin resistance (dashed line)

Gene products (21): Krt19, Slc2a4, Mptx1, Fos, Ins2, Ucp1, Yap1, Cdkn1c, Prkcd, Pparg, Pomc, Il6, Adipoq, Ppargc1a, Bcl2l11, Vegfa, Vamp2, Cdkn1a, Tfap2a, Cdkn1b, Creb1

Small molecules: Increase in plasmacorticosteronelevels, Increase in cAMP production, Increase in bloodglucose level, Secretion of chlorine

Diagram labels: Galanin receptor pathway; T180; Y182; S133; Y187; T185; DNA; LEGEND; Y204; T202; S473; Ligand; Protein up-regulation; Protein down-regulation; mRNA up-regulation; Protein Activation; Nucleus; Leads to through unknown mechanism; Positive regulation of gene expression; Negative regulation of gene expression; Phosphorylation; Dephosphorylation; Inhibition; Transport; Induced activation and increases protein expression; Phosphorylation site and residue; DNA binding; Translocation; Plasma membrane; Cytoplasm
Notes on components:
- KRT19 RNA: [Pubmed:28196718] have shown that M617 stimulates GALR1 and induces upregulation of KRT19 gene in Male Sprague- Dawley rats.
- Slc2a4: [Pubmed:27127795] have shown that M617 stimulates GalR1 and induces upregulation of SLC2A4 in total cell membrane and plasma membrane fractions of Male Wistar Rats adipocytes.
- Slc2a4: [Pubmed:27410235] have shown that M617 stimulates GALR1 and induces upregulation of SLC2A4 in plasma membrane of myocytes in diabetic rats.
- Slc2a4: [Pubmed: 27041232] have shown that M617 stimulates GALR1 and induces upregulation of SLC2A4 in plasma membranes of skeletal muscles in diabetic rats.
- Mptx1: [Pubmed:27127795] have shown that M617 stimulates GalR1 and induces downregulation of plasma CRP in Male Wistar Rats adipocytes.
- Fos: [Pubmed:19272414]have shown that GAL stimulates GALR1 and induces the activation of FOS in Locus coeruleus of C57BL6/J mice brain.
- Fos: [Pubmed:25405608] have shown that GAL stimulates GalR1 and induces the upregulation of FOS in dorsomedial nucleus of the hypothalamus of Male Wistar-Han rat.
- Ins2: [Pubmed:27041232] have shown that M617 stimulates GALR1 and induces downregulation of INS in diabetic rats.
- Ins2: [Pubmed:27410235] have shown that M617 stimulates GALR1 and induces downregulation of INS in blood of diabetic rats.
- Ins2: [Pubmed:25690510] have shown that NAX-5055 stimulates GALR1 and induces downregulation of INS in CF-1 mice.
- Ins2: [Pubmed:25449850] have shown that M617 stimulates GALR1 and induces downregulation of INS in cardiac muscle of diabetic and normal Male Wistar rats.
- Ucp1 RNA: [Pubmed: 20183829] have shown that GAL stimulates GALR3 and induces downregulation of UCP1 in epididymal and subcutaneous fat tissues of high fat diet fed mouse.
- Yap1: [Pubmed:28196718] have shown that GAL or M617 stimulates GALR1 and induces upregulation of YAP1 in Male Sprague-Dawley rats
- Cdkn1c: [Pubmed: 19276245] have shown that GAL stimulates GALR2 and induces upregulation of CDKN1C in serum starved UM-SCC-1-GALR2 cells with mutant p53.
- Prkcd RNA: [Pubmed: 20183829] have shown that GAL stimulates GALR2 and induces upregulation of PRKCD in epididymal and subcutaneous fat tissues of high fat diet fed mouse.
- Pparg RNA: [Pubmed: 20183829] have shown that GAL stimulates GALR1 and GALR2 and induces upregulation of PPARG in epididymal and subcutaneous fat tissues of high fat diet fed mouse.
- Pomc: [Pubmed:19272414]have shown that GAL stimulates GALR1 and induces downregulation of POMC in C57BL6/J mice.
- Slc2a4: [Pubmed: 27041232] have shown that M617 stimulates GALR1 and induces the transport of SLC2A4 from cytoplasm to plasma membrane in skeletal muscle of diabetic rat
- Il6: [Pubmed:24568968] have shown that GAL stimulates GALR2 and induces the upregulation of IL6 in UM-SCC-1 and UM-SCC-81B SSCHN cell lines.
- Adipoq: [Pubmed:27127795] have shown that M617 stimulates GALR1 and induces upregulation of ADIPOQ in Male Wistar Rat adipocytes.
- Ppargc1a RNA: [Pubmed: 20183829] have shown that GAL stimlates GALR3 and induces downregulation of PPARGC1A in epididymal and subcutaneous fat tissues in high fat diest fed mouse.
- Bcl2l11: [Pubmed:24168112] have shown that GAL stimulates GALR2 and induces upregulation of BCL211 in HEp-2 cell line.
- Increase in plasmacorticosteronelevels: [Pubmed: 17982695] have shown that GAL stimulates GALR1 and induces the upregulation of cortisol in human adrenocortical cells.
- Increase in plasmacorticosteronelevels: [Pubmed: 17143559] have shown that GAL stimulates GALR1 and GALR2 and induces the upregulation of corticosterone in rat adrenal zona fasciculatoreticularis cells in an adenylyl cyclase and PKA dependent manner.
- Vegfa: [Pubmed:24568968] have shown that GAL stimulates GALR2 and induces the upregulation of VEGFA in UM-SCC-1 and UM-SCC-81B SSCHN cell lines.
- Vamp2: [Pubmed:27410235] have shown that M617 stimulates GALR1 and induces upregulation of VAMP2 in diabetic rats.
- Cdkn1a: [Pubmed:18272487] have shown that GAL stimulates GALR2 and induces downregulation of CDKN1A in PC12-GALR2 transfected cells.
- Increase in bloodglucose level: [Pubmed:25690510] have shown that NAX-5055 stimulates GALR1 and induces an increase in blood glucose levels in CF-1 mice
- Increase in bloodglucose level: [Pubmed: 22308501] have shown that GAL stimualtes GALR1 and induces an increase in blood glucose levels in WT via Go2 signaling
- Increase in bloodglucose level: [Pubmed:25449850] have shown that M617 stimulates GALR1 and induces decrease in glucose levels in diabetic and normal male Wistar rats.
- Pparg: [Pubmed: 27410235] have shown that M617 stimulates GALR1 and induces upregulation of PPARG in diabetic rats.
- Secretion of chlorine: [Pubmed:9928160] have shown that GAL stimulates GALR1 and induces increase in Cl¯ levels in T84 cells.
- Tfap2a RNA: [Pubmed: 20183829] have shown that GAL stimulates GALR1 and GALR2 and induces upregulation of TFAP2A in epididymal and subcutaneous fat tissues of high fat diet fed mouse.
- Cdkn1b: [Pubmed: 19276245] have shown that GAL stimulates GALR2 and induces upregulation of CDNK1B in serum starved UM-SCC-1-GALR2 cells with mutant p53 gene.
Literature for components:
- KRT19 RNA: PMID 28196718
- Slc2a4: PMID 27127795, 27410235, 27041232
- Mptx1: PMID 27127795
- Fos: PMID 19272414, 25405608
- Ins2: PMID 27041232, 25690510, 25449850, 27410235
- Ucp1 RNA: PMID 20183829
- Yap1: PMID 28196718
- Cdkn1c: PMID 19276245
- Prkcd RNA: PMID 20183829
- Pparg RNA: PMID 20183829
- Pomc: PMID 19272414
- Slc2a4: PMID 27041232
- Il6: PMID 24568968
- Adipoq: PMID 27127795
- Ppargc1a RNA: PMID 20183829
- Bcl2l11: PMID 24168112
- Increase in plasmacorticosteronelevels: PMID 17143559, 1782695
- Vegfa: PMID 24568968
- Vamp2: PMID 27410235
- Increase in cAMP production: PMID 17143559
- Cdkn1a: PMID 18272487
- Increase in bloodglucose level: PMID 25690510, 22308501, 25449850
- Pparg: PMID 27410235
- Secretion of chlorine: PMID 9928160
- Tfap2a RNA: PMID 20183829
- Cdkn1b: PMID 19276245
- Increase in plasmacorticosteronelevels: PMID 17143559
- Creb1: PMID 25152404
References:
- Zhang Z et al. (2016) Central Administration of Galanin Receptor 1 Agonist Boosted Insulin Sensitivity in Adipose Cells of Diabetic Rats. J Diabetes Res. PMID 27127795
- Bu L et al. (2016) Activated central galanin type 1 receptor alleviated insulin resistance in diabetic rat muscle. J Neurosci Res. PMID 27410235
- Banerjee R et al. (2011) Rap1 mediates galanin receptor 2-induced proliferation and survival in squamous cell carcinoma. Cell Signal. PMID 21345369
- Amorim D et al. (2014) A role of supraspinal galanin in behavioural hyperalgesia in the rat. PLoS One. PMID 25405608
- Rajarao SJ et al. (2007) Anxiolytic-like activity of the non-selective galanin receptor agonist, galnon. Neuropeptides. PMID 17637475
- Webling K et al. (2016) Ala5-galanin (2-11) is a GAL2R specific galanin analogue. Neuropeptides. PMID 27592409
- Osmond RI et al. (2012) G-protein-coupled receptor-mediated MAPK and PI3-kinase signaling is maintained in Chinese hamster ovary cells after γ-irradiation. J Biomol Screen. PMID 22076657
- Li L (1991) [San-jie cream in the treatment and prevention of muscular lumps through intramuscular injections]. Zhonghua Hu Li Za Zhi. PMID 1782695
- Pan NC et al. (2014) Activation of galanin receptor 2 stimulates large conductance Ca(2+)-dependent K(+) (BK) channels through the IP3 pathway in human embryonic kidney (HEK293) cells. Biochem Biophys Res Commun. PMID 24602615
- Cordero-Llana O et al. (2014) Galanin promotes neuronal differentiation from neural progenitor cells in vitro and contributes to the generation of new olfactory neurons in the adult mouse brain. Exp Neurol. PMID 24726665
- Li Y et al. (2017) Galanin Protects from Caspase-8/12-initiated Neuronal Apoptosis in the Ischemic Mouse Brain via GalR1. Aging Dis. PMID 28203483
- Gopalakrishnan L et al. (2020) An assembly of galanin-galanin receptor signaling network. J Cell Commun Signal. PMID 33136286
- Elliott-Hunt CR et al. (2007) Activation of the galanin receptor 2 (GalR2) protects the hippocampus from neuronal damage. J Neurochem. PMID 17263796
- Banerjee R et al. (2014) The G protein-coupled receptor GALR2 promotes angiogenesis in head and neck cancer. Mol Cancer Ther. PMID 24568968
- Tofighi R et al. (2008) Galanin decreases proliferation of PC12 cells and induces apoptosis via its subtype 2 receptor (GalR2). Proc Natl Acad Sci U S A. PMID 18272487
- Badie-Mahdavi H et al. (2005) Role of galanin receptor 1 and galanin receptor 2 activation in synaptic plasticity associated with 3',5'-cyclic AMP response element-binding protein phosphorylation in the dentate gyrus: studies with a galanin receptor 2 agonist and galanin receptor 1 knockout mice. Neuroscience. PMID 15885916
- Tang G et al. (2012) Go2 G protein mediates galanin inhibitory effects on insulin release from pancreatic β cells. Proc Natl Acad Sci U S A. PMID 22308501
- Kanazawa T et al. (2014) Galanin receptor 2 utilizes distinct signaling pathways to suppress cell proliferation and induce apoptosis in HNSCC. Mol Med Rep. PMID 25017118
- Hobson SA et al. (2006) Mice deficient for galanin receptor 2 have decreased neurite outgrowth from adult sensory neurons and impaired pain-like behaviour. J Neurochem. PMID 17076662
- Kanazawa T et al. (2009) Galanin receptor subtype 2 suppresses cell proliferation and induces apoptosis in p53 mutant head and neck cancer cells. Clin Cancer Res. PMID 19276245
- Uehara T et al. (2014) Novel anti-tumor mechanism of galanin receptor type 2 in head and neck squamous cell carcinoma cells. Cancer Sci. PMID 24168112
- Fang P et al. (2015) Central injection of GalR1 agonist M617 facilitates GLUT4 expression in cardiac muscle of type 2 diabetic rats. Exp Gerontol. PMID 25449850
- Wittau N et al. (2000) The galanin receptor type 2 initiates multiple signaling pathways in small cell lung cancer cells by coupling to G(q), G(i) and G(12) proteins. Oncogene. PMID 10980593
- Andreis PG et al. (2007) Galanin enhances corticosterone secretion from dispersed rat adrenocortical cells through the activation of GAL-R1 and GAL-R2 receptors coupled to the adenylate cyclase-dependent signaling cascade. Int J Mol Med. PMID 17143559
- Benya RV et al. (1998) Galanin causes Cl- secretion in the human colon. Potential significance of inflammation-associated NF-kappa B activation on galanin-1 receptor expression and function. Ann N Y Acad Sci. PMID 9928160
- Fang P et al. (2018) Activiated galanin receptor 2 attenuates insulin resistance in skeletal muscle of obese mice. Peptides. PMID 29183756
- Xia S et al. (2004) Visualization of a functionally enhanced GFP-tagged galanin R2 receptor in PC12 cells: constitutive and ligand-induced internalization. Proc Natl Acad Sci U S A. PMID 15471987
- Keimpema E et al. (2014) GABAergic terminals are a source of galanin to modulate cholinergic neuron development in the neonatal forebrain. Cereb Cortex. PMID 23897649
- Hawes JJ et al. (2005) GalR1, but not GalR2 or GalR3, levels are regulated by galanin signaling in the locus coeruleus through a cyclic AMP-dependent mechanism. J Neurochem. PMID 15934937
- Kim A et al. (2010) Diet-induced obesity regulates the galanin-mediated signaling cascade in the adipose tissue of mice. Mol Nutr Food Res. PMID 20183829
- Constantin S et al. (2016) Galanin Activates G Protein Gated Inwardly Rectifying Potassium Channels and Suppresses Kisspeptin-10 Activation of GnRH Neurons. Endocrinology. PMID 27359210
- Flynn SP et al. (2015) Regulation of glucose and insulin release following acute and repeated treatment with the synthetic galanin analog NAX-5055. Neuropeptides. PMID 25690510
- Mitsukawa K et al. (2009) Bidirectional regulation of stress responses by galanin in mice: involvement of galanin receptor subtype 1. Neuroscience. PMID 19272414
- Hawes JJ et al. (2006) Galanin and galanin-like peptide modulate neurite outgrowth via protein kinase C-mediated activation of extracellular signal-related kinase. Eur J Neurosci. PMID 16819983
- McMillin M et al. (2017) The Neuropeptide Galanin Is Up-Regulated during Cholestasis and Contributes to Cholangiocyte Proliferation. Am J Pathol. PMID 28196718
- Kanazawa T et al. (2007) Galanin and galanin receptor type 1 suppress proliferation in squamous carcinoma cells: activation of the extracellular signal regulated kinase pathway and induction of cyclin-dependent kinase inhibitors. Oncogene. PMID 17384686
- Borroto-Escuela DO et al. (2014) Preferential activation by galanin 1-15 fragment of the GalR1 protomer of a GalR1-GalR2 heteroreceptor complex. Biochem Biophys Res Commun. PMID 25152404
- Xia S et al. (2005) Constitutive and ligand-induced internalization of EGFP-tagged galanin R2 and Rl receptors in PC12 cells. Neuropeptides. PMID 15885774
- Ifuku M et al. (2011) Functional importance of inositol-1,4,5-triphosphate-induced intracellular Ca2+ mobilization in galanin-induced microglial migration. J Neurochem. PMID 21226711
- Fang P et al. (2017) Central injection of GALR1 agonist M617 attenuates diabetic rat skeletal muscle insulin resistance through the Akt/AS160/GLUT4 pathway. Mech Ageing Dev. PMID 27041232